A KEGG organism pathway
Organism: Halobacillus halophilus (Prokaryotes > Bacteria > Bacilli > Halobacillus)
Projected from a reference pathway through KEGG orthologs, so not all of it need apply to this organism.

[Reactions]
Malonyl-CoA + Acyl-carrier protein => Malonyl-[acyl-carrier protein]. Malonyl-CoA + Acyl-carrier protein <=> CoA + Malonyl-[acyl-carrier protein] (R01626, EC 2.3.1.39). Catalysed by [acyl-carrier-protein] S-malonyltransferase: fabD (HBHAL_3001).
Apo-[acyl-carrier protein] => Acyl-carrier protein. CoA + Apo-[acyl-carrier protein] <=> Adenosine 3',5'-bisphosphate + Acyl-carrier protein (R01625, EC 2.7.8.7). Catalysed by holo-[acyl-carrier protein] synthase: HBHAL_1391.

[Other genes on the map]
acpP (HBHAL_3003): acyl carrier protein [K02078]

This pathway is Mycolic acid biosynthesis - Halobacillus halophilus.
KEGG pathway hhd00074
Class: Metabolism > Lipid metabolism
